Organism: Jeotgalibacillus campisalis. Proteins placed by automatic annotation (unreviewed entries).

Sub-pathway: prephenate from chorismate
Step 1 of 1: chorismate mutase (EC 5.4.99.5). Genes: KR50_22250 (A0A0C2VVR1)
  chorismate = prephenate [RHEA:13897]

Pathway: prephenate biosynthesis (metabolic intermediate biosynthesis) in Jeotgalibacillus campisalis.
